Triacylglycerol biosynthesis in Mycobacterium tuberculosis variant bovis AF2122/97

Class: Glycerolipid metabolism. Proteins placed by automatic annotation (unreviewed entries).

Member: diacylglycerol O-acyltransferase (EC 2.3.1.20). Genes: BQ2027_MB1791 (A0A1R3Y029), BQ2027_MB1460 (A0A1R3Y0E4), BQ2027_MB2509C (A0A1R3Y252), BQ2027_MB3114 (A0A1R3Y321), tgs3 (BQ2027_MB3262C, A0A1R3Y3I4), BQ2027_MB3510C (A0A1R3Y493), BQ2027_MB3509C (A0A1R3Y4Z3), BQ2027_MB3406 (A0A1R3Y5P4), BQ2027_MB3766C (A0A1R3Y6M1)
  an acyl-CoA + a 1,2-diacyl-sn-glycerol = a triacyl-sn-glycerol + CoA [RHEA:10868]
Other members. Genes: BQ2027_MB0227 (A0A679LB86)
